A KEGG organism pathway
Organism: Paenibacillus odorifer (Prokaryotes > Bacteria > Bacilli > Paenibacillus)
Genes are placed on KEGG's reference pathway by orthology. The organism may not use every step.

Genes:
PODO_20290: endonuclease III [K10773; EC 3.2.2.-, 4.2.99.18]
PODO_22030: uracil-DNA glycosylase [K03648; EC 3.2.2.27]
PODO_03025: adenine glycosylase [K03575; EC 3.2.2.31]
PODO_09515: 5-hydroxymethyluracil DNA glycosylase [K10563; EC 3.2.2.23, 4.2.99.18]
PODO_16910: formamidopyrimidine-DNA glycosylase [K10563; EC 3.2.2.23, 4.2.99.18]
PODO_06670: DNA-3-methyladenine glycosidase [K01247; EC 3.2.2.21]
PODO_23735: DNA-3-methyladenine glycosylase [K01246; EC 3.2.2.20]
PODO_04580: DNA glycosylase [K03649; EC 3.2.2.28]
PODO_12895: exodeoxyribonuclease III [K01142; EC 3.1.11.2]
PODO_05810: deoxyribonuclease IV [K01151; EC 3.1.21.2]
PODO_16905: endonuclease IV [K01151; EC 3.1.21.2]
PODO_09510: DNA polymerase I [K02335; EC 2.7.7.7]
PODO_24150: single-stranded DNA exonuclease [K07462; EC 3.1.-.-]
PODO_28030: NAD-dependent DNA ligase LigA [K01972; EC 6.5.1.2]

This pathway is Base excision repair - Paenibacillus odorifer.
KEGG pathway pod03410
Class: Genetic Information Processing > Replication and repair

Base excision repair (BER) is the predominant DNA damage repair pathway for the processing of small base lesions, derived from oxidation and alkylation damages. BER is normally defined as DNA repair initiated by lesion-specific DNA glycosylases and completed by either of the two sub-pathways: short-patch BER where only one nucleotide is replaced and long-patch BER where 2-13 nucleotides are replaced. Each sub-pathway of BER relies on the formation of protein complexes that assemble at the site of the DNA lesion and facilitate repair in a coordinated fashion. This process of complex formation appears to provide an increase in specificity and efficiency to the BER pathway, thereby facilitating the maintenance of genome integrity by preventing the accumulation of highly toxic repair intermediates.
